Isopentenyl diphosphate biosynthesis via DXP pathway in Cylindrospermum stagnale PCC 7417

Class: Isoprenoid biosynthesis. Proteins placed by automatic annotation (unreviewed entries).

Sub-pathway: isopentenyl diphosphate from 1-deoxy-D-xylulose 5-phosphate
Step 1 of 6: 1-deoxy-D-xylulose-5-phosphate reductoisomerase (EC 1.1.1.267). Genes: dxr (Cylst_5017, K9X630)
  2-C-methyl-D-erythritol 4-phosphate + NADP(+) = 1-deoxy-D-xylulose 5-phosphate + NADPH + H(+) [RHEA:13717]
Step 2 of 6: 2-C-methyl-D-erythritol 4-phosphate cytidylyltransferase (EC 2.7.7.60). Genes: ispD (Cylst_4312, K9X1B0)
  2-C-methyl-D-erythritol 4-phosphate + CTP + H(+) = 4-CDP-2-C-methyl-D-erythritol + diphosphate [RHEA:13429]
Step 3 of 6: 4-(cytidine 5'-diphospho)-2-C-methyl-D-erythritol kinase (EC 2.7.1.148). Genes: ispE (Cylst_1879, K9WWH5)
  4-CDP-2-C-methyl-D-erythritol + ATP = 4-CDP-2-C-methyl-D-erythritol 2-phosphate + ADP + H(+) [RHEA:18437]
Step 4 of 6: 2-C-methyl-D-erythritol 2,4-cyclodiphosphate synthase (EC 4.6.1.12). Genes: ispF (Cylst_5124, K9X4Z1)
  4-CDP-2-C-methyl-D-erythritol 2-phosphate = 2-C-methyl-D-erythritol 2,4-cyclic diphosphate + CMP [RHEA:23864]
Step 5 of 6: (E)-4-hydroxy-3-methylbut-2-enyl-diphosphate synthase (ferredoxin) (EC 1.17.7.1). Genes: ispG (Cylst_4298, K9X2T3)
  (2E)-4-hydroxy-3-methylbut-2-enyl diphosphate + 2 oxidized [2Fe-2S]-[ferredoxin] + H2O = 2-C-methyl-D-erythritol 2,4-cyclic diphosphate + 2 reduced [2Fe-2S]-[ferredoxin] + H(+) [RHEA:26119]
Step 6 of 6: 4-hydroxy-3-methylbut-2-enyl diphosphate reductase (EC 1.17.7.4). Genes: ispH (Cylst_0576, K9WSX7)
  dimethylallyl diphosphate + 2 oxidized [2Fe-2S]-[ferredoxin] + H2O = (2E)-4-hydroxy-3-methylbut-2-enyl diphosphate + 2 reduced [2Fe-2S]-[ferredoxin] + 2 H(+) [RHEA:24825]
  isopentenyl diphosphate + 2 oxidized [2Fe-2S]-[ferredoxin] + H2O = (2E)-4-hydroxy-3-methylbut-2-enyl diphosphate + 2 reduced [2Fe-2S]-[ferredoxin] + 2 H(+) [RHEA:24488]
